2764712.3 (emmamglass/ProbioticsAndWomensHealth): Limonene and pinene degradation
Organism: Lentihominibacter faecis
3 reactions and 5 genes.
The model file names no subsystems; reactions are grouped by the subsystem or pathway that their identifiers have in BiGG, VMH, KEGG or MetaCyc, so a group may be only a fragment of its pathway.
Gene identifiers with a prefix, such as lmoi:VV02_16325, appear to be sequence matches in KEGG and can belong to other species.

1. 4-isopropenyl-7-methyloxepan-2-one lactonohydrolase (rxn14136_c), EC 3.1.1.83
   (4S,7R)-4-Isopropenyl-7-methyl-2-oxo-oxepanone + H2O → (3S)-6-Hydroxy-3-isopropenyl-heptanoate + H+  (cytosol)
   Genes: lmoi:VV02_16325 or lmoi:VV02_08280 or tphg:FUT81_14125

2. Perillyl-alcohol:NAD+ oxidoreductase (rxn02772_c), EC 1.1.1.144
   Perillyl alcohol + NAD ⇌ Perillaldehyde + NADH + H+  (cytosol)
   Genes: ag:AAC25032

3. Aldehyde:NAD+ oxidoreductase (rxn04234_c), EC 1.2.1.3
   H2O + NAD + Perillaldehyde ⇌ Perillic acid + NADH + 2 H+  (cytosol)
   Genes: ssm:Spirs_0789

Genes: lmoi:VV02_16325, lmoi:VV02_08280, tphg:FUT81_14125, ag:AAC25032, ssm:Spirs_0789